Organism: Fusarium euwallaceae. Proteins placed by automatic annotation (unreviewed entries).

Sub-pathway: 3,4-dihydroxybenzoate from 3-dehydroquinate
Step 1 of 2: 3-dehydroquinate dehydratase (EC 4.2.1.10). Genes: qutE (BHE90_001569, A0A430M7J6)
  3-dehydroquinate = 3-dehydroshikimate + H2O [RHEA:21096]

Pathway: 3,4-dihydroxybenzoate biosynthesis (aromatic compound metabolism) in Fusarium euwallaceae.
